# Slc12a1
Organism: Rattus norvegicus (translated from human by orthology)
Identifier: A0A0G2K4K4

Regulation collected from pathway and interaction resources:
Oxsr1 (Serine/threonine-protein kinase OSR1) activates Slc12a1 [HINT, HPRD, PhosphoPoint, PhosphoSite, REACH, SIGNOR, iPTMnet; PMID 12386165, 35044719, 30248150, 21321328]
Stk39 (STE20/SPS1-related proline-alanine-rich protein kinase) activates Slc12a1 [HPRD, PhosphoPoint, PhosphoSite, REACH, SIGNOR, iPTMnet; PMID 12386165, 21321328, 30248150, 33498219]
Prkag2 acts on Slc12a1 [SIGNOR; PMID 17341212]
Wnk3 activates Slc12a1 [SIGNOR, iPTMnet; PMID 21613606]
Signalling regulators without a cited paper, each activates Slc12a1: Gh1 [Wang]
Signalling regulators without a cited paper, each acts on Slc12a1: Prkaa1 [PhosphoSite, iPTMnet]